Chromatin organisation > DNA methylation > RNA-directed DNA methylation (RdDM) pathway > non-canonical RdDM pathway > siRNA-binding factor (AGO2)
Acer truncatum, MapMan bin assignment (PLAZA 5.0)

Identifier: 12.5.1.15.2
Parent bin: Chromatin organisation > DNA methylation > RNA-directed DNA methylation (RdDM) pathway > non-canonical RdDM pathway

Genes assigned to this bin (1):
- Atru.chr10.596
